Organism: Vitis vinifera. PlantSEED functional roles with their genes and reactions; genes were assigned by protein similarity to curated Arabidopsis enzymes.

Pyruvate,phosphate dikinase (EC 2.7.9.1)
  genes: GSVIVT01017850001
  ATP + Phosphate + Pyruvate <=> PPi + AMP + Phosphoenolpyruvate + H+
Phosphoenolpyruvate carboxylase (EC 4.1.1.31)
  genes: GSVIVT01014206001, GSVIVT01011979001, GSVIVT01020705001
  Phosphoenolpyruvate + H2CO3 => Phosphate + Oxaloacetate
Citrate synthase (si) (EC 2.3.3.1)
  genes: GSVIVT01000817001, GSVIVT01001358001
  CoA + H+ + Citrate <=> H2O + Acetyl-CoA + Oxaloacetate
Aspartate aminotransferase (EC 2.6.1.1)
  genes: GSVIVT01035662001, GSVIVT01015367001, GSVIVT01020739001, GSVIVT01030218001, GSVIVT01035914001, GSVIVT01008982001, GSVIVT01022163001
  2-Oxoglutarate + L-Tyrosine <=> L-Glutamate + p-hydroxyphenylpyruvate
  2-Oxoglutarate + L-Phenylalanine <=> L-Glutamate + Phenylpyruvate
  2-Oxoglutarate + L-Aspartate <=> L-Glutamate + Oxaloacetate
Glutamate synthase [NADH] (EC 1.4.1.14)
  genes: GSVIVT01038714001
  NAD + 2 L-Glutamate <=> NADH + 2-Oxoglutarate + L-Glutamine + H+
Asparagine synthetase [glutamine-hydrolyzing] (EC 6.3.5.4)
  genes: GSVIVT01024713001
  H2O + ATP + L-Aspartate + L-Glutamine <=> PPi + AMP + L-Glutamate + H+ + L-Asparagine
NADP-specific glutamate dehydrogenase (EC 1.4.1.4)
  genes: GSVIVT01016891001
  H2O + NADP + L-Glutamate <=> NADPH + NH3 + 2-Oxoglutarate + H+
Ornithine aminotransferase (EC 2.6.1.13)
  genes: GSVIVT01021525001
  2-Oxoglutarate + Ornithine <=> L-Glutamate + L-Glutamate5-semialdehyde
Glutamine synthetase type II, eukaryotic (EC 6.3.1.2)
  genes: GSVIVT01026235001, GSVIVT01001550001, GSVIVT01008483001, GSVIVT01030697001, GSVIVT01012040001, GSVIVT01011072001, GSVIVT01017868001
  ATP + NH3 + L-Glutamate <=> ADP + Phosphate + L-Glutamine + H+
Arginase (EC 3.5.3.1)
  genes: GSVIVT01027662001
  H2O + L-Arginine => Ornithine + Urea
Aconitate hydratase (EC 4.2.1.3)
  genes: GSVIVT01005190001, GSVIVT01037657001, GSVIVT01030588001
  D-threo-Isocitric acid <=> H2O + cis-Aconitate
  Citrate <=> H2O + cis-Aconitate
L-3-cyanoalanine synthase (EC 4.4.1.9)
  genes: GSVIVT01026951001, GSVIVT01026624001
  L-Cysteine + HCN => H+ + H2S + L-3-Cyanoalanine
Cyanoalanine nitrilase (EC 3.5.5.4)
  genes: GSVIVT01036073001, GSVIVT01022712001, GSVIVT01036074001, GSVIVT01022702001, GSVIVT01022715001, GSVIVT01022690001, GSVIVT01022720001, GSVIVT01011519001, GSVIVT01022714001, GSVIVT01022723001, GSVIVT01022705001, GSVIVT01036075001, GSVIVT01022721001, GSVIVT01022699001
  2 H2O + L-3-Cyanoalanine <=> NH3 + L-Aspartate
Isocitrate dehydrogenase [NADP] (EC 1.1.1.42)
  genes: GSVIVT01036689001, GSVIVT01035240001, GSVIVT01032437001
  NADP + D-threo-Isocitric acid <=> NADPH + CO2 + 2-Oxoglutarate
Ferredoxin-dependent glutamate synthase (EC 1.4.7.1)
  genes: GSVIVT01033621001
  2 L-Glutamate + 2 Oxidized-ferredoxins <=> 2-Oxoglutarate + L-Glutamine + 2 H+ + 2 Reduced-ferredoxins
3-cyanoalanine hydratase (4.2.1.65)
  genes: GSVIVT01036073001, GSVIVT01022712001, GSVIVT01036074001, GSVIVT01022702001, GSVIVT01022715001, GSVIVT01022690001, GSVIVT01022720001, GSVIVT01011519001, GSVIVT01022714001, GSVIVT01022723001, GSVIVT01022705001, GSVIVT01036075001, GSVIVT01022721001, GSVIVT01022699001
  L-Asparagine <=> H2O + L-3-Cyanoalanine

PlantSEED subsystem: Glutamine, glutamate, aspartate, asparagine metabolism.
Class: Amino acids
MetaCyc pathways covered: L-arginine degradation I (arginase pathway); L-asparagine biosynthesis I; L-aspartate biosynthesis; cyanide detoxification I; L-glutamate biosynthesis IV; L-glutamate biosynthesis III; L-glutamate biosynthesis V; L-glutamine biosynthesis III